# Lipid metabolism > glycerolipid biosynthesis > diacylglycerol

Organism: Amborella trichopoda
Source: MapMan bin assignment (PLAZA 5.0)

Lipid metabolism > glycerolipid biosynthesis > diacylglycerol > phosphatidate phosphatase (LPP-alpha) (1):
- ATR0681G165

Lipid metabolism > glycerolipid biosynthesis > diacylglycerol > phosphatidate phosphatase (LPP-beta) (1):
ATR0763G178

Lipid metabolism > glycerolipid biosynthesis > diacylglycerol > phosphatidate phosphatase (LPP-gamma) (1):
ATR0314G039

Lipid metabolism > glycerolipid biosynthesis > diacylglycerol > phosphatidate phosphatase (LPP-epsilon) (1):
ATR0568G217

Identifier: 5.2.2
Parent bin: Lipid metabolism > glycerolipid biosynthesis
Child terms with annotated genes: Lipid metabolism > glycerolipid biosynthesis > diacylglycerol > phosphatidate phosphatase (LPP-alpha) (1); Lipid metabolism > glycerolipid biosynthesis > diacylglycerol > phosphatidate phosphatase (LPP-beta) (1); Lipid metabolism > glycerolipid biosynthesis > diacylglycerol > phosphatidate phosphatase (LPP-gamma) (1); Lipid metabolism > glycerolipid biosynthesis > diacylglycerol > phosphatidate phosphatase (LPP-epsilon) (1)
